Target: Nipa2
Organism: Mus musculus (translated from human by orthology)
Evidence: text mining, prediction, high-throughput screens or automatic expansion of pathway diagrams; not curated as such by hand
Identifier: Q9JJC8
Protein name: Magnesium transporter NIPA2

Text-mined or predicted regulation:
Transcription factors without a cited paper, each regulates transcription of Nipa2: Cebpa, Ets1, Tfap2c [PAZAR, DoRothEA confidence D]; E2f4, Stat1 [ARACNe-GTEx, PAZAR, DoRothEA confidence D]